Organism: Natronococcus occultus SP4, genome GCF_000328685.1 (Euryarchaeota); 1 of 1 orthologous groups of one pathway present.

- Eda, 2-keto-3-deoxy-6-phosphogluconate aldolase (COG0800; EC 4.1.2.14): NATOC_RS12190 (WP_015321749.1, 217 aa)
  2-dehydro-3-deoxy-6-phospho-D-gluconate = D-glyceraldehyde 3-phosphate + pyruvate

Pathway or system: Entner-Doudoroff pathway.
